Aminoacyl-tRNA biosynthesis - Deinococcus radiopugnans
KEGG pathway dsw00970
Organism: Deinococcus radiopugnans (Prokaryotes > Bacteria > Deinococcota > Deinococcus)
Projected from a reference pathway through KEGG orthologs, so not all of it need apply to this organism.
Class: Genetic Information Processing > Translation

Reactions:
L-Tyrosine => L-Tyrosyl-tRNA(Tyr). ATP + L-Tyrosine + tRNA(Tyr) <=> AMP + Diphosphate + L-Tyrosyl-tRNA(Tyr) (R02918, EC 6.1.1.1). Catalysed by tyrosyl-tRNA synthetase: QR90_00025.
L-Alanine => L-Alanyl-tRNA. ATP + L-Alanine + tRNA(Ala) <=> AMP + Diphosphate + L-Alanyl-tRNA (R03038, EC 6.1.1.7). Catalysed by alanyl-tRNA synthetase: QR90_11615, QR90_01505.
L-Arginine => L-Arginyl-tRNA(Arg). ATP + L-Arginine + tRNA(Arg) <=> AMP + Diphosphate + L-Arginyl-tRNA(Arg) (R03646, EC 6.1.1.19). Catalysed by arginyl-tRNA synthetase: QR90_03595.
L-Aspartate => L-Aspartyl-tRNA(Asn). ATP + L-Aspartate + tRNA(Asn) <=> AMP + Diphosphate + L-Aspartyl-tRNA(Asn) (R03647, EC 6.1.1.23). Catalysed by nondiscriminating aspartyl-tRNA synthetase: QR90_10745.
L-Asparagine => L-Asparaginyl-tRNA(Asn). ATP + L-Asparagine + tRNA(Asn) <=> AMP + Diphosphate + L-Asparaginyl-tRNA(Asn) (R03648, EC 6.1.1.22). Catalysed by asparaginyl-tRNA synthetase: asnC (QR90_08130).
L-Asparaginyl-tRNA(Asn) => L-Aspartyl-tRNA(Asn). L-Asparaginyl-tRNA(Asn) + L-Glutamate + Orthophosphate + ADP <=> L-Aspartyl-tRNA(Asn) + L-Glutamine + ATP + H2O (R04212, EC 6.3.5.6). Catalysed by aspartyl-tRNA(Asn)/glutamyl-tRNA(Gln) amidotransferase subunit A: QR90_10145, QR90_05745; aspartyl-tRNA(Asn)/glutamyl-tRNA(Gln) amidotransferase subunit B: QR90_02960; aspartyl-tRNA(Asn)/glutamyl-tRNA(Gln) amidotransferase subunit C: QR90_07070.
L-Cysteine => L-Cysteinyl-tRNA(Cys). ATP + L-Cysteine + tRNA(Cys) <=> AMP + Diphosphate + L-Cysteinyl-tRNA(Cys) (R03650, EC 6.1.1.16). Catalysed by cysteinyl-tRNA synthetase: QR90_12465.
L-Glutamine => Glutaminyl-tRNA. ATP + L-Glutamine + tRNA(Gln) <=> AMP + Diphosphate + Glutaminyl-tRNA (R03652, EC 6.1.1.18). Catalysed by glutaminyl-tRNA synthetase: QR90_00445.
Glutaminyl-tRNA => L-Glutamyl-tRNA(Gln). Glutaminyl-tRNA + L-Glutamate + Orthophosphate + ADP <=> L-Glutamyl-tRNA(Gln) + L-Glutamine + ATP + H2O (R03905, EC 6.3.5.7). Catalysed by aspartyl-tRNA(Asn)/glutamyl-tRNA(Gln) amidotransferase subunit A: QR90_10145, QR90_05745; aspartyl-tRNA(Asn)/glutamyl-tRNA(Gln) amidotransferase subunit B: QR90_02960; aspartyl-tRNA(Asn)/glutamyl-tRNA(Gln) amidotransferase subunit C: QR90_07070.
Glycine => Glycyl-tRNA(Gly). ATP + Glycine + tRNA(Gly) <=> AMP + Diphosphate + Glycyl-tRNA(Gly) (R03654, EC 6.1.1.14). Catalysed by glycyl-tRNA synthetase: QR90_12815.
L-Histidine => L-Histidyl-tRNA(His). ATP + L-Histidine + tRNA(His) <=> AMP + Diphosphate + L-Histidyl-tRNA(His) (R03655, EC 6.1.1.21). Catalysed by histidyl-tRNA synthetase: QR90_08030.
L-Isoleucine => L-Isoleucyl-tRNA(Ile). ATP + L-Isoleucine + tRNA(Ile) <=> AMP + Diphosphate + L-Isoleucyl-tRNA(Ile) (R03656, EC 6.1.1.5). Catalysed by isoleucyl-tRNA synthetase: QR90_07935.
L-Leucine => L-Leucyl-tRNA. ATP + L-Leucine + tRNA(Leu) <=> AMP + Diphosphate + L-Leucyl-tRNA (R03657, EC 6.1.1.4). Catalysed by leucyl-tRNA synthetase: QR90_10385.
L-Lysine => L-Lysyl-tRNA. ATP + L-Lysine + tRNA(Lys) <=> AMP + Diphosphate + L-Lysyl-tRNA (R03658, EC 6.1.1.6). Catalysed by lysyl-tRNA synthetase, class II: QR90_02840.
L-Methionine => L-Methionyl-tRNA. ATP + L-Methionine + tRNA(Met) <=> AMP + Diphosphate + L-Methionyl-tRNA (R03659, EC 6.1.1.10). Catalysed by methionyl-tRNA synthetase: QR90_03290.
L-Methionyl-tRNA + 10-Formyltetrahydrofolate <=> Tetrahydrofolate + N-Formylmethionyl-tRNA (R03940, EC 2.1.2.9). Catalysed by methionyl-tRNA formyltransferase: QR90_09510.
L-Phenylalanine => L-Phenylalanyl-tRNA(Phe). ATP + L-Phenylalanine + tRNA(Phe) <=> AMP + Diphosphate + L-Phenylalanyl-tRNA(Phe) (R03660, EC 6.1.1.20). Catalysed by phenylalanyl-tRNA synthetase alpha chain: QR90_09590; phenylalanyl-tRNA synthetase beta chain: QR90_09570.
L-Proline => L-Prolyl-tRNA(Pro). ATP + L-Proline + tRNA(Pro) <=> AMP + Diphosphate + L-Prolyl-tRNA(Pro) (R03661, EC 6.1.1.15). Catalysed by prolyl-tRNA synthetase: QR90_06530, QR90_00225.
L-Serine => L-Seryl-tRNA(Ser). ATP + L-Serine + tRNA(Ser) <=> AMP + Diphosphate + L-Seryl-tRNA(Ser) (R03662, EC 6.1.1.11). Catalysed by seryl-tRNA synthetase: QR90_07075.
L-Threonine => L-Threonyl-tRNA(Thr). ATP + L-Threonine + tRNA(Thr) <=> AMP + Diphosphate + L-Threonyl-tRNA(Thr) (R03663, EC 6.1.1.3). Catalysed by threonyl-tRNA synthetase: QR90_11875.
L-Tryptophan => L-Tryptophanyl-tRNA(Trp). ATP + L-Tryptophan + tRNA(Trp) <=> AMP + Diphosphate + L-Tryptophanyl-tRNA(Trp) (R03664, EC 6.1.1.2). Catalysed by tryptophanyl-tRNA synthetase: QR90_12315, QR90_15730.
L-Valine => L-Valyl-tRNA(Val). ATP + L-Valine + tRNA(Val) <=> AMP + Diphosphate + L-Valyl-tRNA(Val) (R03665, EC 6.1.1.9). Catalysed by valyl-tRNA synthetase: QR90_05245.
L-Aspartate => L-Aspartyl-tRNA(Asp). tRNA(Asp) + L-Aspartate + ATP <=> L-Aspartyl-tRNA(Asp) + Diphosphate + AMP (R05577, EC 6.1.1.12, 6.1.1.23). Catalysed by aspartyl-tRNA synthetase: QR90_08035; nondiscriminating aspartyl-tRNA synthetase: QR90_10745.
L-Glutamate => L-Glutamyl-tRNA(Glu). tRNA(Glu) + L-Glutamate + ATP <=> L-Glutamyl-tRNA(Glu) + Diphosphate + AMP (R05578, EC 6.1.1.17). Catalysed by glutamyl-tRNA synthetase: QR90_05405.
L-Serine => L-Seryl-tRNA(Sec). ATP + L-Serine + tRNA(Sec) <=> AMP + Diphosphate + L-Seryl-tRNA(Sec) (R08218, EC 6.1.1.11). Catalysed by seryl-tRNA synthetase: QR90_07075.

Other genes on the map:
QR90_12210: tRNA-Ala [K14218]
QR90_08290: tRNA-Ala [K14218]
QR90_02200: tRNA-Ala [K14218]
QR90_00125: tRNA-Arg [K14219]
QR90_00175: tRNA-Arg [K14219]
QR90_14190: tRNA-Arg [K14219]
QR90_16160: tRNA-Arg [K14219]
QR90_11840: tRNA-Asn [K14220]
QR90_11815: tRNA-Asn [K14220]
QR90_10275: tRNA-Asp [K14221]
QR90_11370: tRNA-Asp [K14221]
QR90_16275: tRNA-Cys [K14222]
QR90_00890: tRNA-Gln [K14223]
QR90_10890: tRNA-Gln [K14223]
QR90_13810: tRNA-Glu [K14224]
QR90_00360: tRNA-Gly [K14225]
QR90_15940: tRNA-Gly [K14225]
QR90_01080: tRNA-Gly [K14225]
QR90_00120: tRNA-Gly [K14225]
QR90_13920: tRNA-His [K14226]
QR90_13815: tRNA-Ile [K14227]
QR90_06030: tRNA-Leu [K14228]
QR90_08960: tRNA-Leu [K14228]
QR90_12595: tRNA-Leu [K14228]
QR90_13925: tRNA-Leu [K14228]
QR90_03060: tRNA-Leu [K14228]
QR90_07325: tRNA-Lys [K14229]
QR90_12540: tRNA-Lys [K14229]
QR90_03325: tRNA-Met [K14230]
QR90_04650: tRNA-Met [K14230]
QR90_12215: tRNA-Met [K14230]
QR90_10270: tRNA-Phe [K14231]
QR90_00115: tRNA-Pro [K14232]
QR90_00995: tRNA-Pro [K14232]
QR90_12170: tRNA-Pro [K14232]
QR90_00295: tRNA-Ser [K14233]
QR90_11970: tRNA-Ser [K14233]
QR90_14180: tRNA-Ser [K14233]
QR90_14185: tRNA-Ser [K14233]
QR90_01075: tRNA-Thr [K14234]
QR90_01090: tRNA-Thr [K14234]
QR90_04835: tRNA-Thr [K14234]
QR90_13165: tRNA-Trp [K14235]
QR90_01085: tRNA-Tyr [K14236]
QR90_04655: tRNA-Val [K14237]
QR90_09950: tRNA-Val [K14237]
QR90_16270: tRNA-Val [K14237]
